A KEGG organism pathway
Organism: Halomonas qaidamensis (Prokaryotes > Bacteria > other Gammaproteobacteria > Halomonas)
Projected from a reference pathway through KEGG orthologs, so not all of it need apply to this organism.

## Reaction sequence 1 (genes listed for only part of it)
Step 1: D-Mannose => D-Mannose 6-phosphate. Reaction R01326. No gene is listed for this step.
Step 2: D-Mannose 6-phosphate <=> D-Mannose 1-phosphate (R01818, EC 5.4.2.8). Catalysed by phosphomannomutase / phosphoglucomutase: K1Y77_02280.
Step 3: D-Mannose 1-phosphate => GDP-mannose. GTP + D-Mannose 1-phosphate <=> Diphosphate + GDP-mannose (R00885, EC 2.7.7.13). Catalysed by mannose-1-phosphate guanylyltransferase: K1Y77_04500.

## Further reactions
- D-Fructose => D-Fructose 6-phosphate. ATP + D-Fructose <=> ADP + D-Fructose 6-phosphate (R00760, EC 2.7.1.4). Catalysed by fructokinase: K1Y77_06640.
- D-Fructose 6-phosphate => D-Fructose 1,6-bisphosphate. ATP + D-Fructose 6-phosphate <=> ADP + D-Fructose 1,6-bisphosphate (R00756, EC 2.7.1.11). Catalysed by ATP-dependent phosphofructokinase / diphosphate-dependent phosphofructokinase: K1Y77_09100.
- D-Fructose 6-phosphate <=> D-Fructose 1,6-bisphosphate. Diphosphate + D-Fructose 6-phosphate <=> Orthophosphate + D-Fructose 1,6-bisphosphate (R00764, EC 2.7.1.90). Catalysed by ATP-dependent phosphofructokinase / diphosphate-dependent phosphofructokinase: K1Y77_09100.
- D-Fructose 1,6-bisphosphate <=> D-Glyceraldehyde 3-phosphate. D-Fructose 1,6-bisphosphate <=> Glycerone phosphate + D-Glyceraldehyde 3-phosphate (R01068, EC 4.1.2.13). Catalysed by fructose-bisphosphate aldolase, class II: fba (K1Y77_00240).
- D-Glyceraldehyde 3-phosphate <=> Glycerone phosphate (R01015, EC 5.3.1.1). Catalysed by triosephosphate isomerase (TIM): tpiA (K1Y77_01460).
- D-Fructose 1-phosphate <=> Glycerone phosphate + D-Glyceraldehyde (R02568, EC 4.1.2.13). Catalysed by fructose-bisphosphate aldolase, class II: fba.
- D-Fructose 1-phosphate => D-Fructose 1,6-bisphosphate. ATP + D-Fructose 1-phosphate <=> ADP + D-Fructose 1,6-bisphosphate (R13203, EC 2.7.1.56). Catalysed by 1-phosphofructokinase: pfkB (K1Y77_06470).
- D-Fructose => D-Fructose 1-phosphate. Protein N(pi)-phospho-L-histidine + D-Fructose <=> Protein histidine + D-Fructose 1-phosphate (R03232, EC 2.7.1.202). Catalysed by fructose PTS system EIIBC or EIIC component: K1Y77_06465.
- 2-(alpha-D-Mannosyl)-3-phosphoglycerate => 2-O-(alpha-D-Mannosyl)-D-glycerate. 2-(alpha-D-Mannosyl)-3-phosphoglycerate + H2O <=> 2-O-(alpha-D-Mannosyl)-D-glycerate + Orthophosphate (R05790, EC 3.1.3.70). Catalysed by mannosyl-3-phosphoglycerate phosphatase: K1Y77_11560.
- Fructan => D-Fructose. Fructan(n+1) + H2O <=> D-Fructose + Fructan(n) (R00879, EC 3.2.1.80). Catalysed by fructan beta-fructosidase: K1Y77_06635.

This pathway is Fructose and mannose metabolism - Halomonas qaidamensis.
KEGG pathway hqd00051
Class: Metabolism > Carbohydrate metabolism
